NAD(+) biosynthesis in Candidatus Chryseobacterium massiliense

Class: Cofactor biosynthesis. Proteins placed by automatic annotation (unreviewed entries).

Sub-pathway: iminoaspartate from L-aspartate (oxidase route)
Step 1 of 1: L-aspartate oxidase (EC 1.4.3.16). Genes: nadB (DRF68_05240, A0A3D9BDP2)
  L-aspartate + O2 = iminosuccinate + H2O2 [RHEA:25876]

Sub-pathway: nicotinate D-ribonucleotide from nicotinate
Step 1 of 1: nicotinate phosphoribosyltransferase (EC 6.3.4.21). Genes: pncB (DRF68_00105, A0A3D9BI25)
  5-phospho-alpha-D-ribose 1-diphosphate + nicotinate + ATP + H2O = nicotinate beta-D-ribonucleotide + ADP + phosphate + diphosphate [RHEA:36163]

Sub-pathway: deamido-NAD(+) from nicotinate D-ribonucleotide
Step 1 of 1: nicotinate-nucleotide adenylyltransferase (EC 2.7.7.18). Genes: nadD (DRF68_00470, A0A3D9BI97)
  nicotinate beta-D-ribonucleotide + ATP + H(+) = deamido-NAD(+) + diphosphate [RHEA:22860]

Sub-pathway: NAD(+) from deamido-NAD(+) (ammonia route)
Step 1 of 1: NAD(+) synthase (EC 6.3.1.5). Genes: nadE (DRF68_01510, A0A3D9BH42)
  deamido-NAD(+) + NH4(+) + ATP = AMP + diphosphate + NAD(+) + H(+) [RHEA:21188]

Sub-pathway: quinolinate from iminoaspartate
Step 1 of 1: quinolinate synthase (EC 2.5.1.72). Genes: nadA (DRF68_05080, A0A3D9BEI8)
  iminosuccinate + dihydroxyacetone phosphate = quinolinate + phosphate + 2 H2O + H(+) [RHEA:25888]

Not placed at a step:
Other members. Genes: nadC (DRF68_05230, A0A3D9BDV3)
